MapMan bin: Amino acid metabolism > biosynthesis > glutamate family > glutamate-derived amino acids > gamma-aminobutyrate (GABA) > glutamate decarboxylase
Species: Gossypium hirsutum
Database: MapMan bin assignment (PLAZA 5.0)
Identifier: 4.1.1.1.3.1
Parent bin: Amino acid metabolism > biosynthesis > glutamate family > glutamate-derived amino acids > gamma-aminobutyrate (GABA)

Genes assigned to this bin (10):
Gohir.A03G113900, Gohir.D01G136200, Gohir.D02G138300, Gohir.A09G172900, Gohir.A12G153200, Gohir.D09G168600, Gohir.D12G272800, Gohir.A01G144400, Gohir.A12G272000, Gohir.D12G156600
